AGORA2 Muricomes intestini DSM 29489: Reactions with no subsystem
Organism: Muricomes intestini DSM 29489
1 reaction.

reaction | equation | compartment | EC | gene rule | PMID
bio1 | 0.0030965 10-Formyltetrahydrofolate + 0.0030965 2-Demethylmenaquinone 8 + 0.0030965 5-Methyltetrahydrofolate + 0.0030965 acyl carrier protein + 0.025011 Peptidoglycan polymer (n subunits) + 0.0030965 Adenosylcobalamin + 0.42793 L-alanine + 0.0030965 S-Adenosyl-L-methionine + 0.2467 L-arginine + 0.20083 L-asparagine + 0.20083 L-aspartate + 40.1102 ATP + 0.0030965 calcium(2+) + 0.0030965 Chloride + 0.010648 cardiolipin (tetraoctadecanoyl, n-C18:0) + 0.010648 cardiolipin (14-methyl-hexadecanoyl, anteiso-C17) + 0.010648 cardiolipin (15-methyl-hexadecanoyl, iso-C17) + 0.0030965 CoA + 0.0030965 Co2+ + 0.084104 CTP + 0.0030965 Cu2+ + 0.076147 L-cysteine + 0.018233 dATP + 0.01381 dCTP + 0.01381 dGTP + DNA replication + 0.018233 dTTP + 0.0030965 FAD + 0.0030965 Fe2+ + 0.0030965 Fe3+ + 0.21909 L-glutamine + 0.21909 L-glutamate + 0.50987 Glycine + 0.001806 glycerol teichoic acid (n=45), linked, unsubstituted + 0.001806 glycerol teichoic acid (n=45), linked, D-ala substituted + 0.001806 glycerol teichoic acid (n=45), linked, glucose substituted + 0.0030965 Reduced glutathione + 0.13541 GTP + 35.5403 H2O + 0.079264 L-histidine + 0.2418 L-isoleucine + 0.0030965 potassium + 0.37539 L-leucine + 0.28544 L-lysine + 0.1278 L-methionine + 0.0030965 magnesium + 0.0030965 Mn2+ + 0.0030965 Menaquinone 8 + 0.0030965 NAD+ + 0.0030965 NADP+ + 0.010648 phosphatidylethanolamine (dioctadecanoyl, n-C18:0) + 0.010648 Phosphatidylethanolamine (14-methyl-hexadecanoyl, anteiso-C17) + 0.010648 Phosphatidylethanolamine (15-methyl-hexadecanoyl, iso-C17) + 0.010648 Phosphatidylglycerol (dioctadecanoyl, n-C18:0) + 0.010648 Phosphatidylglycerol (14-methyl-hexadecanoyl, anteiso-C17) + 0.010648 Phosphatidylglycerol (15-methyl-hexadecanoyl, iso-C17) + 0.15452 L-phenylalanine + 0.0030965 Protoheme + 0.18435 L-proline + Protein biosynthesis + 0.0030965 Putrescine + 0.0030965 Pyridoxal 5-phosphate + 0.0030965 Ubiquinone-8 + 0.0030965 Riboflavin + RNA transcription + 0.17946 L-serine + 0.0030965 Siroheme + 0.0030965 sulfate + 0.0030965 Spermidine + 0.001885 minor teichoic acid (acetylgalactosamine glucose phosphate, n=30) + 0.001806 teichuronic acid (GlcA + GalNac, 45 repeating unit) + 0.0030965 5,6,7,8-Tetrahydrofolate + 0.0030965 Thiamine diphosphate + 0.21107 L-threonine + 0.047202 L-tryptophan + 0.12068 L-tyrosine + 0.025011 Undecaprenyl diphosphate + 0.001806 UDP-D-glucuronate + 0.090832 UTP + 0.35223 L-valine + 0.0030965 Zinc => 0.025011 Peptidoglycan polymer (n-1 subunits) + 40 ADP + 0.0030965 apoprotein + Produced biomass + 0.0030965 Cobinamide + 0.0030965 5,6-Dimethylbenzimidazole + 40 H+ + 39.9969 phosphate + 0.48461 Diphosphate | cytoplasm | - | - | -